A KEGG organism pathway
Organism: Virgibacillus salidurans (Prokaryotes > Bacteria > Bacilli > Virgibacillus)
Projected from a reference pathway through KEGG orthologs, so not all of it need apply to this organism.

Reaction sequence 1:
Step 1: D-Ribulose 5-phosphate + Formaldehyde <=> D-arabino-Hex-3-ulose 6-phosphate (R05338, EC 4.1.2.43). Catalysed by 3-hexulose-6-phosphate synthase: KFZ58_14350.
Step 2: D-arabino-Hex-3-ulose 6-phosphate <=> D-Fructose 6-phosphate (R05339, EC 5.3.1.27). Catalysed by 6-phospho-3-hexuloisomerase: hxlB (KFZ58_14385).
Step 3: D-Fructose 6-phosphate => D-Fructose 1,6-bisphosphate. ATP + D-Fructose 6-phosphate <=> ADP + D-Fructose 1,6-bisphosphate (R00756, EC 2.7.1.11). Catalysed by 6-phosphofructokinase 1: pfkA (KFZ58_11510).
Step 4: D-Fructose 1,6-bisphosphate <=> D-Glyceraldehyde 3-phosphate. D-Fructose 1,6-bisphosphate <=> Glycerone phosphate + D-Glyceraldehyde 3-phosphate (R01068, EC 4.1.2.13). Catalysed by fructose-bisphosphate aldolase, class I: KFZ58_07255; fructose-bisphosphate aldolase, class II: KFZ58_05910.

Reaction sequence 2 (genes listed for only part of it):
Step 1: 3-Phospho-D-glycerate => 3-Phosphonooxypyruvate. 3-Phospho-D-glycerate + NAD+ <=> 3-Phosphonooxypyruvate + NADH + H+ (R01513, EC 1.1.1.95). Catalysed by D-3-phosphoglycerate dehydrogenase / 2-oxoglutarate reductase: KFZ58_18540.
Step 2: 3-Phosphonooxypyruvate => O-Phospho-L-serine. Reaction R04173. No gene is listed for this step.
Step 3: O-Phospho-L-serine => L-Serine. O-Phospho-L-serine + H2O <=> L-Serine + Orthophosphate (R00582, EC 3.1.3.3). Catalysed by phosphoserine phosphatase: KFZ58_05720.

Further reactions:
- Glycine => L-Serine. 5,10-Methylenetetrahydrofolate + Glycine + H2O <=> Tetrahydrofolate + L-Serine (R00945, EC 2.1.2.1). Catalysed by glycine hydroxymethyltransferase: KFZ58_16730.
- 2-Phospho-D-glycerate <=> Phosphoenolpyruvate. 2-Phospho-D-glycerate <=> Phosphoenolpyruvate + H2O (R00658, EC 4.2.1.11). Catalysed by enolase 1/2/3: eno (KFZ58_12760).
- Oxaloacetate => (S)-Malate. (S)-Malate + NAD+ <=> Oxaloacetate + NADH + H+ (R00342, EC 1.1.1.37). Catalysed by malate dehydrogenase: mdh (KFZ58_11480).
- Acetate <=> Acetyl phosphate. ATP + Acetate <=> ADP + Acetyl phosphate (R00315, EC 2.7.2.1). Catalysed by acetate kinase: KFZ58_11640.
- Acetyl phosphate <=> Acetyl-CoA. Acetyl-CoA + Orthophosphate <=> CoA + Acetyl phosphate (R00230, EC 2.3.1.8). Catalysed by phosphate acetyltransferase: pta (KFZ58_16910).
- Acetate <=> Acetyl-CoA. ATP + Acetate + CoA <=> AMP + Diphosphate + Acetyl-CoA (R00235, EC 6.2.1.1). Catalysed by acetyl-CoA synthetase: acsA (KFZ58_00135), KFZ58_05175, KFZ58_07500.
- (2R)-3-Sulfolactate => 3-Sulfopyruvate. (2R)-3-Sulfolactate + NAD+ <=> 3-Sulfopyruvate + NADH + H+ (R07136, EC 1.1.1.37). Catalysed by malate dehydrogenase: mdh.
- D-Fructose 1,6-bisphosphate => D-Fructose 6-phosphate. D-Fructose 1,6-bisphosphate + H2O <=> D-Fructose 6-phosphate + Orthophosphate (R00762, EC 3.1.3.11). Catalysed by fructose-1,6-bisphosphatase II: glpX (KFZ58_05990), glpX (KFZ58_16800).
- L-Serine => 5,10-Methylenetetrahydromethanopterin. L-Serine + 5,6,7,8-Tetrahydromethanopterin <=> 5,10-Methylenetetrahydromethanopterin + Glycine + H2O (R09099, EC 2.1.2.1). Catalysed by glycine hydroxymethyltransferase: KFZ58_16730.
- 2-Phospho-D-glycerate <=> 3-Phospho-D-glycerate (R01518, EC 5.4.2.11, 5.4.2.12). Catalysed by 2,3-bisphosphoglycerate-dependent phosphoglycerate mutase: KFZ58_09440; 2,3-bisphosphoglycerate-independent phosphoglycerate mutase: gpmI (KFZ58_12765).
- Formate => CO2. Formate + NAD+ <=> H+ + CO2 + NADH (R00519, EC 1.17.1.9). Catalysed by formate dehydrogenase major subunit: fdhF (KFZ58_01745).
- Formaldehyde => Formate. Formaldehyde + NAD+ + H2O <=> Formate + NADH + H+ (R00604, EC 1.2.1.46). Catalysed by glutathione-independent formaldehyde dehydrogenase: fdhA (KFZ58_13685).
- S-(Hydroxymethyl)glutathione => S-Formylglutathione. S-(Hydroxymethyl)glutathione + NAD+ <=> S-Formylglutathione + NADH + H+ (R06983, EC 1.1.1.284). Catalysed by S-(hydroxymethyl)glutathione dehydrogenase / alcohol dehydrogenase: KFZ58_02290.

Compounds on the reference map, across all species:
CO2; Pyruvate; Acetyl-CoA; Acetate; Oxaloacetate; Glycine; Glyoxylate; Formate; L-Serine; Formaldehyde; Phosphoenolpyruvate; L-Tyrosine; D-Fructose 6-phosphate; Tetrahydrofolate; Glycerone phosphate; D-Glyceraldehyde 3-phosphate; Methanol; 5,10-Methylenetetrahydrofolate; (S)-Malate; Hydroxypyruvate; Glycerone; 3-Phospho-D-glycerate; D-Ribulose 5-phosphate; Methylamine; Acetyl phosphate; D-Xylulose 5-phosphate; CO; D-Glycerate; 2-Oxoadipate; D-Fructose 1,6-bisphosphate; Tyramine; Dimethylamine; Trimethylamine; Sulfoacetaldehyde; 2-Phospho-D-glycerate; Methanofuran; Coenzyme F420; Formylmethanofuran; O-Phospho-L-serine; S-Formylglutathione; N-Methyl-L-glutamate; Reduced coenzyme F420; Trimethylamine N-oxide; 5,6,7,8-Tetrahydromethanopterin; 5-Formyl-5,6,7,8-tetrahydromethanopterin; Methane; 3-Phosphonooxypyruvate; Coenzyme M; 2-(Methylthio)ethanesulfonate; 5,10-Methenyltetrahydromethanopterin; L-Malyl-CoA; 5,10-Methylenetetrahydromethanopterin; 5-Methyl-5,6,7,8-tetrahydromethanopterin; Coenzyme B; 5-Amino-6-(1-D-ribitylamino)uracil; Coenzyme M 7-mercaptoheptanoylthreonine-phosphate heterodisulfide; 3-Sulfopyruvate; D-arabino-Hex-3-ulose 6-phosphate; (2R)-O-Phospho-3-sulfolactate; (2R)-3-Sulfolactate; S-(Hydroxymethyl)glutathione; (R)-(Homo)2-citrate; 2-Oxopimelate; 2-Oxosuberate; 7-Oxoheptanoic acid; 7-Mercaptoheptanoic acid; 7-Mercaptoheptanoylthreonine; (-)-threo-Iso(homo)2-citrate; (R)-(Homo)3-citrate; (-)-threo-Iso(homo)3-citrate; 5-Methyl-H4SPT; Tetrahydrosarcinapterin; Coenzyme F420-3; Coenzyme F420-1; Coenzyme F420-0; 7,8-Didemethyl-8-hydroxy-5-deazariboflavin; (2S)-Lactyl-2-diphospho-5'-guanosine; (2S)-2-Phospholactate; cis-(Homo)2-aconitate; cis-(Homo)3-aconitate; gamma-Glutamyltyramine; (5-Formylfuran-3-yl)methyl phosphate; [5-(Aminomethyl)furan-3-yl]methyl phosphate; [5-(Aminomethyl)furan-3-yl]methyl diphosphate; (4-{4-[2-(gamma-L-Glutamylamino)ethyl]phenoxymethyl}furan-2-yl)methanamine; 5-Amino-5-(4-hydroxybenzyl)-6-(D-ribitylimino)-5,6-dihydrouracil; Dehydro coenzyme F420-0; Enolpyruvoyl-2-diphospho-5'-guanosine

This pathway is Methane metabolism - Virgibacillus salidurans.
KEGG pathway vik00680
Class: Metabolism > Energy metabolism

Methane is metabolized principally by methanotrophs and methanogens in the global carbon cycle. Methanotrophs consume methane as the only source of carbon, while methanogens produce methane as a metabolic byproduct. Methylotrophs, which are microorganisms that can obtain energy for growth by oxidizing one-carbon compounds, such as methanol and methane, are situated between methanotrophs and methanogens. Methanogens can obtain energy for growth by converting a limited number of substrates to methane under anaerobic conditions. Three types of methanogenic pathways are known: CO2 to methane, methanol to methane, and acetate to methane. Methanogens use 2-mercaptoethanesulfonate (CoM; coenzyme M) as the terminal methyl carrier in methanogenesis and have four enzymes for CoM biosynthesis. Coenzyme B-Coenzyme M heterodisulfide reductase (Hdr), requiring for the final reaction steps of methanogenic pathway, is divided into two types: cytoplasmic HdrABC in most methanogens and membrane-bound HdrED in Methanosarcina species. In methanotrophs and methyltrophs methane is oxidized to form formaldehyde, which is at the diverging point for further oxidation to CO2 for energy source and assimilation for biosynthesis. There are three pathways that convert formaldehyde to C2 or C3 compounds: serine pathway, ribulose monophosphate pathway, and xylulose monophosphate pathway. The first two pathways are found in prokaryotes and the third is found in yeast. As a special case of methylotrophs, various amines can be used as carbon sources in trimethylamine metabolism.

Modules complete in this genome:
- Formaldehyde assimilation, ribulose monophosphate pathway (M00345)

Related pathways:
- Glycolysis / Gluconeogenesis; Pentose phosphate pathway; Glycine, serine and threonine metabolism; Lysine biosynthesis; Glyoxylate and dicarboxylate metabolism; Riboflavin metabolism; Folate biosynthesis; Nitrogen metabolism; Sulfur metabolism
